Glutamate metabolism in Xenorhabdus cabanillasii JM26
Subsystem of EMBL GEMs Xenorhabdus cabanillasii JM26, a genome-scale metabolic model of Xenorhabdus cabanillasii JM26. It holds 6 reactions and 8 genes.
The model file names no subsystems; reactions are grouped by the subsystem or pathway that their identifiers have in BiGG, VMH, KEGG or MetaCyc, so a group may be only a fragment of its pathway.

- L-Glutamine + H2O -> L-Glutamate + Ammonium in the periplasm. Glutaminase (EC 6.3.5.5), encoded by WP_038269275.1 or WP_038270190.1.
- ATP + L-Glutamate + Ammonium -> ADP + L-Glutamine + H+ + Phosphate in the cytosol. Glutamine synthetase (EC 6.3.1.2), encoded by WP_038259318.1.
- L-Glutamine + H2O -> L-Glutamate + Ammonium in the cytosol. Glutaminase (EC 6.3.5.5), encoded by WP_038263333.1 or WP_038264928.1 or WP_038269275.1.
- L-Glutamate + H2O + NAD+ -> 2-Oxoglutarate + H+ + NADH + Ammonium in the cytosol. Glutamate dehydrogenase  NAD (EC 1.4.1.4), encoded by WP_038260055.1.
- L-Glutamate + H2O + NADP+ <-> 2-Oxoglutarate + H+ + NADPH + Ammonium in the cytosol. Glutamate dehydrogenase (NADP) (EC 1.4.1.4), encoded by WP_038260055.1.
- 2-Oxoglutarate + L-Glutamine + H+ + NADPH -> 2 L-Glutamate + NADP+ in the cytosol. Glutamate synthase (NADPH) (EC 1.4.1.13), encoded by WP_038259584.1 and WP_038259585.1.

Genes: WP_038259318.1, WP_038260055.1, WP_038263333.1, WP_038264928.1, WP_038269275.1, WP_038270190.1, WP_038259584.1, WP_038259585.1